Organism: Cucurbita moschata. Proteins placed by automatic annotation (unreviewed entries).

Other members. Genes: LOC111429838 (A0A6J1E129), LOC111432368 (A0A6J1EAJ2), LOC111432602 (A0A6J1EBS9), LOC111435050 (A0A6J1EJG6), LOC111441002 (A0A6J1F0B6), LOC111450501 (A0A6J1G4Q1), LOC111452477 (A0A6J1GAT8), LOC111455159 (A0A6J1GKC7), LOC111456872 (A0A6J1GRT4), LOC111459680 (A0A6J1H3H7), LOC111461015 (A0A6J1H701), LOC111461609 (A0A6J1H8V4), LOC111461778 (A0A6J1H9N5), LOC111463189 (A0A6J1HE86)

Pathway: glycosylphosphatidylinositol-anchor biosynthesis (glycolipid biosynthesis) in Cucurbita moschata.
